MapMan bin: Protein modification > phosphorylation > CK protein kinase superfamily > protein kinase (CKL)
Species: Erigeron canadensis
Database: MapMan bin assignment (PLAZA 5.0)
Identifier: 18.4.4.1
Parent bin: Protein modification > phosphorylation > CK protein kinase superfamily

Genes assigned to this bin (9):
- ECA236G0622
- ECA248G2969
- ECA234G3571
- ECA247G3988
- ECA246G3422
- ECA240G3699
- ECA236G3245
- ECA236G3712
- ECA247G3239
